Chromatin organisation > nucleosome remodeling > SWI/SNF chromatin remodeling complexes > core modules
Phyllostachys edulis, MapMan bin assignment (PLAZA 5.0)

Identifier: 12.4.1.1
Parent bin: Chromatin organisation > nucleosome remodeling > SWI/SNF chromatin remodeling complexes
Child terms with annotated genes: Chromatin organisation > nucleosome remodeling > SWI/SNF chromatin remodeling complexes > core modules > ATPase component SYD/BRM/MINU (5); Chromatin organisation > nucleosome remodeling > SWI/SNF chromatin remodeling complexes > core modules > component SWI3 (19); Chromatin organisation > nucleosome remodeling > SWI/SNF chromatin remodeling complexes > core modules > component SWP73 (6); Chromatin organisation > nucleosome remodeling > SWI/SNF chromatin remodeling complexes > core modules > component ARP7 (2); Chromatin organisation > nucleosome remodeling > SWI/SNF chromatin remodeling complexes > core modules > component BSH (2)

Chromatin organisation > nucleosome remodeling > SWI/SNF chromatin remodeling complexes > core modules > ATPase component SYD/BRM/MINU (5):
PH02Gene17389, PH02Gene05667, PH02Gene33041, PH02Gene05272, PH02Gene31121

Chromatin organisation > nucleosome remodeling > SWI/SNF chromatin remodeling complexes > core modules > component SWI3 (19):
PH02Gene29773, PH02Gene12581, PH02Gene39133, PH02Gene00125, PH02Gene01678, PH02Gene34119, PH02Gene25139, PH02Gene08248, PH02Gene02462, PH02Gene14002, PH02Gene12457, PH02Gene04051, PH02Gene15816, PH02Gene03275, PH02Gene41598, PH02Gene10301, PH02Gene23136, PH02Gene20746, PH02Gene48172

Chromatin organisation > nucleosome remodeling > SWI/SNF chromatin remodeling complexes > core modules > component SWP73 (6):
PH02Gene01700, PH02Gene06103, PH02Gene13159, PH02Gene15209, PH02Gene28310, PH02Gene50844

Chromatin organisation > nucleosome remodeling > SWI/SNF chromatin remodeling complexes > core modules > component ARP7 (2):
- PH02Gene23405
- PH02Gene36835

Chromatin organisation > nucleosome remodeling > SWI/SNF chromatin remodeling complexes > core modules > component BSH (2):
- PH02Gene04305
- PH02Gene43714
